# Cell cycle organisation > mitosis and meiosis > meiotic recombination > meiotic crossover > FANCM-MHF DNA remodeling complex > component MHF1

Organism: Solanum tuberosum
Source: MapMan bin assignment (PLAZA 5.0)

Genes assigned to this bin (1):
- PGSC0003DMG400018389

Identifier: 13.3.5.5.4.2
Parent bin: Cell cycle organisation > mitosis and meiosis > meiotic recombination > meiotic crossover > FANCM-MHF DNA remodeling complex
